Arginine biosynthesis in Desulfolithobacter dissulfuricans GF1

Genome GCF_025998535.1 (Thermodesulfobacteriota); 11 of 12 orthologous groups present.

- ArgA, N-acetylglutamate synthase (COG1246; EC 2.3.1.1): GF1_RS04010 (WP_267928331.1, 161 aa)
  L-glutamate + acetyl-CoA = N-acetyl-L-glutamate + CoA + H(+)
- ArgJ, Glutamate N-acetyltransferase (ornithine transacetylase) (COG1364; EC 2.3.1.1;EC 2.3.1.35): GF1_RS04150 (WP_267928362.1, 393 aa)
  L-glutamate + acetyl-CoA = N-acetyl-L-glutamate + CoA + H(+); N(2)-acetyl-L-ornithine + L-glutamate = N-acetyl-L-glutamate + L-ornithine
- ArgB, N-acetylglutamate kinase (COG0548; EC 2.7.2.8): GF1_RS15800 (WP_267927516.1, 294 aa)
  N-acetyl-L-glutamate + ATP = N-acetyl-L-glutamyl 5-phosphate + ADP
- ArgC, N-acetyl-gamma-glutamylphosphate reductase (COG0002; EC 1.2.1.38): GF1_RS02875 (WP_267928120.1, 346 aa)
  N-acetyl-L-glutamate 5-semialdehyde + phosphate + NADP(+) = N-acetyl-L-glutamyl 5-phosphate + NADPH + H(+)
- ArgD, Acetylornithine aminotransferase (COG4992; EC 2.6.1.11;EC 2.6.1.17): GF1_RS15805 (WP_267927517.1, 385 aa)
  N(2)-acetyl-L-ornithine + 2-oxoglutarate = N-acetyl-L-glutamate 5-semialdehyde + L-glutamate; N-succinyl-(2S,6S)-2,6-diaminopimelate + 2-oxoglutarate = (S)-2-succinylamino-6-oxoheptanedioate + L-glutamate
- ArgE, Acetylornithine deacetylase (COG0624; EC 3.5.1.16): GF1_RS07130 (WP_267928935.1, 389 aa), GF1_RS09980 (WP_267926398.1, 391 aa)
  N(2)-acetyl-L-ornithine + H2O = L-ornithine + acetate
- CarA, Carbamoylphosphate synthase small subunit (COG0505; EC 6.3.5.5): GF1_RS02675 (WP_267928083.1, 371 aa)
  hydrogencarbonate + L-glutamine + 2 ATP + H2O = carbamoyl phosphate + L-glutamate + 2 ADP + phosphate + 2 H(+)
- CarB, Carbamoylphosphate synthase large subunit (COG0458; EC 6.3.5.5): GF1_RS02680 (WP_267928084.1, 1074 aa)
  hydrogencarbonate + L-glutamine + 2 ATP + H2O = carbamoyl phosphate + L-glutamate + 2 ADP + phosphate + 2 H(+)
- ArgF, Ornithine carbamoyltransferase (COG0078; EC 2.1.3.3): GF1_RS15815 (WP_267927519.1, 303 aa)
  carbamoyl phosphate + L-ornithine = L-citrulline + phosphate + H(+)
- ArgG, Argininosuccinate synthase (COG0137; EC 6.3.4.5): GF1_RS15820 (WP_267927520.1, 398 aa)
  L-citrulline + L-aspartate + ATP = 2-(N(omega)-L-arginino)succinate + AMP + diphosphate + H(+)
- ArgH, Argininosuccinate lyase (COG0165; EC 4.3.2.1): GF1_RS15825 (WP_267927521.1, 474 aa)
  2-(N(omega)-L-arginino)succinate = fumarate + L-arginine
Not found in this genome: ArgD (COG0160)
